One subsystem of AGORA2 Lactobacillus zeae DSM 20178 KCTC 3804, a genome-scale metabolic model of Lactobacillus zeae DSM 20178 KCTC 3804, version 2.01: 4 reactions and 5 genes.
Reactions are grouped by the subsystem they have in other AGORA2 strains.

reaction | equation | compartment | EC | gene rule | PMID
Acetoacetyl Coenzyme A:Acetate Coa-Transferase | Acetoacetate + ATP + Coenzyme A -> Acetoacetyl-CoA + AMP + Diphosphate | cytoplasm | 6.2.1.16 | FD51_RS10625 and unknown gene | -
2-Oxobutanoate formate lyase | 2-Oxobutanoate + Coenzyme A -> Formate + Propanoyl-CoA | cytoplasm | 2.3.1.54 | FD51_RS01450 | -
Phosphate acetyltransferase | hydrogenphosphate + Propanoyl-CoA -> Coenzyme A + Propanoyl phosphate | cytoplasm | 2.3.1.8 | FD51_RS04510 | -
Propionate kinase | ADP + Propanoyl phosphate <-> ATP + Propionate | cytoplasm | 2.7.2.1 | FD51_RS03935 or FD51_RS08960 | -

Genes: FD51_RS10625, FD51_RS01450, FD51_RS03935, FD51_RS08960, FD51_RS04510

Subsystem: Propanoate metabolism